# Glycerolipid metabolism - Rhizobium rhododendri
KEGG pathway rrho00561
Organism: Rhizobium rhododendri (Prokaryotes > Bacteria > Alphaproteobacteria > Rhizobium)
Derived from the reference map by orthology, which does not show that the pathway is active here.
Only part of this genome's gene assignments is listed here.
Class: Metabolism > Lipid metabolism

[Reactions]
1-Acyl-sn-glycerol 3-phosphate => Phosphatidate. Phosphatidate + CoA <=> 1-Acyl-sn-glycerol 3-phosphate + Acyl-CoA (R02241, EC 2.3.1.51). Catalysed by 1-acyl-sn-glycerol-3-phosphate acyltransferase: PR018_13985.
UDP-glucose => UDP-6-sulfoquinovose. UDP-glucose + Sulfite <=> UDP-6-sulfoquinovose + H2O (R05775, EC 3.13.1.1). Catalysed by UDP-sulfoquinovose synthase: PR018_11515.
Glycerol => sn-Glycerol 3-phosphate. ATP + Glycerol <=> ADP + sn-Glycerol 3-phosphate (R00847, EC 2.7.1.30). Catalysed by glycerol kinase: glpK (PR018_10320), glpK (PR018_24450).
Acyl phosphate + sn-Glycerol 3-phosphate => 1-Acyl-sn-glycerol 3-phosphate. Acyl phosphate + sn-Glycerol 3-phosphate <=> 1-Acyl-sn-glycerol 3-phosphate + Orthophosphate (R12241, EC 2.3.1.275). Catalysed by acyl phosphate:glycerol-3-phosphate acyltransferase: plsY (PR018_04980).
1,2-Diacyl-sn-glycerol => Phosphatidate. ATP + 1,2-Diacyl-sn-glycerol <=> ADP + Phosphatidate (R02240, EC 2.7.1.107). Catalysed by diacylglycerol kinase (ATP): PR018_07840.
Digalactosyl-diacylglycerol => 1,2-Diacyl-3-beta-D-galactosyl-sn-glycerol. Digalactosyl-diacylglycerol + H2O <=> 1,2-Diacyl-3-beta-D-galactosyl-sn-glycerol + D-Galactose (R04470, EC 3.2.1.22). Catalysed by alpha-galactosidase: PR018_27580, PR018_27605.
1,2-Diacyl-sn-glycerol => 1,2-Diacyl-3-alpha-D-glucosyl-sn-glycerol. UDP-glucose + 1,2-Diacyl-sn-glycerol <=> UDP + 1,2-Diacyl-3-alpha-D-glucosyl-sn-glycerol (R10850, EC 2.4.1.337). Catalysed by 1,2-diacylglycerol 3-alpha-glucosyltransferase/glucuronosyltransferase: PR018_10275.
Glycerone => Glycerone phosphate. ATP + Glycerone <=> ADP + Glycerone phosphate (R01011, EC 2.7.1.29). Catalysed by triose/dihydroxyacetone kinase / FAD-AMP lyase (cyclizing): PR018_25710.
Glycerone => Glycerone phosphate. Phosphoenolpyruvate + Glycerone <=> Pyruvate + Glycerone phosphate (R01012, EC 2.7.1.121). Catalysed by phosphoenolpyruvate---glycerone phosphotransferase subunit DhaK: PR018_15970, PR018_15980; phosphoenolpyruvate---glycerone phosphotransferase subunit DhaL: dhaL (PR018_15965), dhaL (PR018_15975).
D-Glyceraldehyde <=> D-Glycerate. D-Glyceraldehyde + NAD+ + H2O <=> D-Glycerate + NADH + H+ (R01752, EC 1.2.1.3). Catalysed by aldehyde dehydrogenase (NAD+): PR018_23785, PR018_24540.
D-Glycerate => 2-Phospho-D-glycerate. D-Glycerate + ATP <=> 2-Phospho-D-glycerate + ADP (R08572, EC 2.7.1.165). Catalysed by glycerate 2-kinase: PR018_11355.
Glycerol <=> D-Glyceraldehyde. Glycerol + NADP+ <=> D-Glyceraldehyde + NADPH + H+ (R01041, EC 1.1.1.2). Catalysed by alcohol dehydrogenase (NADP+): PR018_08700.
Acyl-[acyl-carrier protein] => Acyl phosphate. Acyl-[acyl-carrier protein] + Orthophosphate <=> Acyl phosphate + Acyl-carrier protein (R12240, EC 2.3.1.274). Catalysed by phosphate acyltransferase: plsX (PR018_04480).
